A KEGG organism pathway
Organism: Protaetiibacter intestinalis (Prokaryotes > Bacteria > Actinomycetota > Protaetiibacter)
Projected from a reference pathway through KEGG orthologs, so not all of it need apply to this organism.

[Reactions]
* Thiamin monophosphate => Thiamin diphosphate. ATP + Thiamin monophosphate <=> ADP + Thiamin diphosphate (R00617, EC 2.7.4.16). Catalysed by thiamine-monophosphate kinase: thiL (D7I47_09860).
* Thiamin monophosphate => Thiamine. Thiamin monophosphate + H2O <=> Thiamine + Orthophosphate (R02135, EC 3.1.3.100). Catalysed by ribosome biogenesis GTPase / thiamine phosphate phosphatase: rsgA (D7I47_11025).
* Thiamin diphosphate => Thiamin monophosphate. Thiamin diphosphate + H2O <=> Thiamin monophosphate + Orthophosphate (R00615, EC 3.6.1.-). Catalysed by ribosome biogenesis GTPase / thiamine phosphate phosphatase: rsgA.
* Thiamin diphosphate => Thiamin triphosphate. Thiamin diphosphate + ADP <=> Thiamin triphosphate + AMP (R11319, EC 2.7.4.3). Catalysed by adenylate kinase: D7I47_04230, D7I47_07175.
* D-Glyceraldehyde 3-phosphate + Pyruvate => 1-Deoxy-D-xylulose 5-phosphate. Pyruvate + D-Glyceraldehyde 3-phosphate <=> 1-Deoxy-D-xylulose 5-phosphate + CO2 (R05636, EC 2.2.1.7). Catalysed by 1-deoxy-D-xylulose-5-phosphate synthase: dxs (D7I47_13445).
* [Enzyme]-cysteine + L-Cysteine => [Enzyme]-S-sulfanylcysteine. [Enzyme]-cysteine + L-Cysteine <=> [Enzyme]-S-sulfanylcysteine + L-Alanine (R07460, EC 2.8.1.7). Catalysed by cysteine desulfurase: D7I47_10455, D7I47_12025.

This pathway is Thiamine metabolism - Protaetiibacter intestinalis.
KEGG pathway lyd00730
Class: Metabolism > Metabolism of cofactors and vitamins
